Organism: Spiroplasma mirum ATCC 29335. Proteins placed by automatic annotation (unreviewed entries).

Sub-pathway: L-seryl-tRNA(Sec) from L-serine and tRNA(Sec)
Step 1 of 1: serine--tRNA ligase (EC 6.1.1.11). Genes: serS (P344_00030, W0GN47)
  tRNA(Sec) + L-serine + ATP = L-seryl-tRNA(Sec) + AMP + diphosphate + H(+) [RHEA:42580]
  tRNA(Ser) + L-serine + ATP = L-seryl-tRNA(Ser) + AMP + diphosphate + H(+) [RHEA:12292]

Pathway: selenocysteinyl-tRNA(Sec) biosynthesis (aminoacyl-trna biosynthesis) in Spiroplasma mirum ATCC 29335.
